Organism: Sulfoacidibacillus thermotolerans. Proteins placed by automatic annotation (unreviewed entries).

Sub-pathway: UDP from UMP (UMPK route)
Step 1 of 1: UMP kinase (EC 2.7.4.22). Genes: pyrH (BM613_04575, A0A2U3DAC8)
  UMP + ATP = UDP + ADP [RHEA:24400]

Sub-pathway: CTP from UDP
Step 2 of 2: CTP synthase (glutamine hydrolyzing) (EC 6.3.4.2). Genes: pyrG (BM613_05975, A0A2U3D9L4)
  UTP + L-glutamine + ATP + H2O = CTP + L-glutamate + ADP + phosphate + 2 H(+) [RHEA:26426]
  L-glutamine + H2O = L-glutamate + NH4(+) [RHEA:15889]
  UTP + NH4(+) + ATP = CTP + ADP + phosphate + 2 H(+) [RHEA:16597]

Pathway: CTP biosynthesis via de novo pathway (pyrimidine metabolism) in Sulfoacidibacillus thermotolerans.
